# Protein translocation > peroxisome > importomer translocation system > receptor export system > Pex1-Pex6 subcomplex > component Pex1

Organism: Cardamine hirsuta
Source: MapMan bin assignment (PLAZA 5.0)

Genes assigned to this bin (2):
- CARHR204520
- CARHR204530

Identifier: 23.4.1.5.1.1
Parent bin: Protein translocation > peroxisome > importomer translocation system > receptor export system > Pex1-Pex6 subcomplex
